Organism: Staphylococcus intermedius NCTC 11048. Proteins placed by automatic annotation (unreviewed entries).

Sub-pathway: N-formimidoyl-L-glutamate from L-histidine
Step 1 of 3: histidine ammonia-lyase (EC 4.3.1.3). Genes: hutH (NCTC11048_00400, A0A380G4Z7)
  L-histidine = trans-urocanate + NH4(+) [RHEA:21232]
Step 2 of 3: urocanate hydratase (EC 4.2.1.49). Genes: hutU (NCTC11048_00927, A0A380G648)
  4-imidazolone-5-propanoate = trans-urocanate + H2O [RHEA:13101]
Step 3 of 3: imidazolonepropionase (EC 3.5.2.7). Genes: hutI (NCTC11048_00928, A0A380G601)
  4-imidazolone-5-propanoate + H2O = N-formimidoyl-L-glutamate [RHEA:23660]

Sub-pathway: L-glutamate from N-formimidoyl-L-glutamate (hydrolase route)
Step 1 of 1: formimidoylglutamase (EC 3.5.3.8). Genes: hutG (NCTC11048_00922, A0A380G7H8)
  N-formimidoyl-L-glutamate + H2O = formamide + L-glutamate [RHEA:22492]

Pathway: L-histidine degradation into L-glutamate (amino-acid degradation) in Staphylococcus intermedius NCTC 11048.
